DTTP biosynthesis in Halococcus saccharolyticus DSM 5350

Class: Pyrimidine metabolism. Proteins placed by automatic annotation (unreviewed entries).

Member: thymidylate synthase (FAD) (EC 2.1.1.148). Genes: thyX (C449_14047, M0MBI8)
  dUMP + (6R)-5,10-methylene-5,6,7,8-tetrahydrofolate + NADPH + H(+) = dTMP + (6S)-5,6,7,8-tetrahydrofolate + NADP(+) [RHEA:29043]
